A KEGG organism pathway
Organism: Brevundimonas nasdae (Prokaryotes > Bacteria > Alphaproteobacteria > Brevundimonas)
Derived from the reference map by orthology, which does not show that the pathway is active here.

[Reaction sequence 1]
1. UDP => dUDP. dUDP + Thioredoxin disulfide + H2O <=> Thioredoxin + UDP (R02018, EC 1.17.4.1). Catalysed by ribonucleoside-diphosphate reductase alpha chain: KWG56_03550, KWG56_14670; ribonucleoside-diphosphate reductase beta chain: KWG56_14650.
2. dUDP <=> dUTP. ATP + dUDP <=> ADP + dUTP (R02331, EC 2.7.4.6). Catalysed by nucleoside-diphosphate kinase: ndk (KWG56_03475).
3. dUTP => dUMP. dUTP + H2O <=> dUMP + Diphosphate (R02100, EC 3.6.1.23). Catalysed by dUTP diphosphatase: dut (KWG56_16150).
4. dUMP => dTMP. dUMP + 5,10-Methylenetetrahydrofolate <=> Dihydrofolate + dTMP (R02101, EC 2.1.1.45). Catalysed by thymidylate synthase: KWG56_05965.
5. dTMP => dTDP. ATP + dTMP <=> ADP + dTDP (R02094, EC 2.7.4.9). Catalysed by dTMP kinase: tmk (KWG56_06280).
6. dTDP <=> dTTP. ATP + dTDP <=> ADP + dTTP (R02093, EC 2.7.4.6). Catalysed by nucleoside-diphosphate kinase: ndk.

[Reaction sequence 2]
1. UMP <=> UDP. ATP + UMP <=> ADP + UDP (R00158, EC 2.7.4.22). Catalysed by uridylate kinase: pyrH (KWG56_04745).
2. UDP <=> UTP. ATP + UDP <=> ADP + UTP (R00156, EC 2.7.4.6). Catalysed by nucleoside-diphosphate kinase: ndk.
3. UTP => CTP. ATP + UTP + Ammonia <=> ADP + Orthophosphate + CTP (R00571, EC 6.3.4.2). Catalysed by CTP synthase: KWG56_04875. Alternatively: ATP + UTP + L-Glutamine + H2O <=> ADP + Orthophosphate + CTP + L-Glutamate (R00573, EC 6.3.4.2). Catalysed by CTP synthase: KWG56_04875.
4. CTP <=> CDP. ATP + CDP <=> ADP + CTP (R00570, EC 2.7.4.6). Catalysed by nucleoside-diphosphate kinase: ndk.

[Reaction sequence 3]
1. ADP => dADP. dADP + Thioredoxin disulfide + H2O <=> Thioredoxin + ADP (R02017, EC 1.17.4.1). Catalysed by ribonucleoside-diphosphate reductase alpha chain: KWG56_03550, KWG56_14670; ribonucleoside-diphosphate reductase beta chain: KWG56_14650.
2. dADP => dATP. ATP + dADP <=> ADP + dATP (R01137, EC 2.7.4.6). Catalysed by nucleoside-diphosphate kinase: ndk.
3. New starting compound: GDP => dGDP. dGDP + Thioredoxin disulfide + H2O <=> GDP + Thioredoxin (R02019, EC 1.17.4.1). Catalysed by ribonucleoside-diphosphate reductase alpha chain: KWG56_03550, KWG56_14670; ribonucleoside-diphosphate reductase beta chain: KWG56_14650.
4. dGDP => dGTP. ATP + dGDP <=> ADP + dGTP (R01857, EC 2.7.4.6). Catalysed by nucleoside-diphosphate kinase: ndk.
5. New starting compound: CDP => dCDP. dCDP + Thioredoxin disulfide + H2O <=> Thioredoxin + CDP (R02024, EC 1.17.4.1). Catalysed by ribonucleoside-diphosphate reductase alpha chain: KWG56_03550, KWG56_14670; ribonucleoside-diphosphate reductase beta chain: KWG56_14650.
6. dCDP <=> dCTP. ATP + dCDP <=> ADP + dCTP (R02326, EC 2.7.4.6). Catalysed by nucleoside-diphosphate kinase: ndk.
7. New starting compound: UDP => dUDP. Reaction R02018 (KWG56_03550, KWG56_14670, KWG56_14650), as in step 1 of reaction sequence 1.
8. dUDP <=> dUTP. Reaction R02331 (ndk), as in step 2 of reaction sequence 1.

[Reaction sequence 4]
1. L-Glutamine => Carbamoyl phosphate. 2 ATP + L-Glutamine + HCO3- + H2O <=> 2 ADP + Orthophosphate + L-Glutamate + Carbamoyl phosphate (R00575, EC 6.3.5.5). Catalysed by carbamoyl-phosphate synthase large subunit: carB (KWG56_00250); carbamoyl-phosphate synthase small subunit: carA (KWG56_11660).
2. Carbamoyl phosphate => N-Carbamoyl-L-aspartate. Carbamoyl phosphate + L-Aspartate <=> Orthophosphate + N-Carbamoyl-L-aspartate (R01397, EC 2.1.3.2). Catalysed by aspartate carbamoyltransferase catalytic subunit: KWG56_03005.
3. N-Carbamoyl-L-aspartate <=> (S)-Dihydroorotate. (S)-Dihydroorotate + H2O <=> N-Carbamoyl-L-aspartate (R01993, EC 3.5.2.3). Catalysed by dihydroorotase: pyrC (KWG56_03000), KWG56_09875.
4. (S)-Dihydroorotate <=> Orotate. (S)-Dihydroorotate + Quinone <=> Orotate + Hydroquinone (R01868, EC 1.3.5.2). Catalysed by dihydroorotate dehydrogenase: KWG56_11420.
5. Orotate + 5-Phospho-alpha-D-ribose 1-diphosphate <=> Orotidine 5'-phosphate. Orotidine 5'-phosphate + Diphosphate <=> Orotate + 5-Phospho-alpha-D-ribose 1-diphosphate (R01870, EC 2.4.2.10). Catalysed by orotate phosphoribosyltransferase: pyrE (KWG56_05355).
6. Orotidine 5'-phosphate => UMP. Orotidine 5'-phosphate <=> UMP + CO2 (R00965, EC 4.1.1.23). Catalysed by orotidine-5'-phosphate decarboxylase: pyrF (KWG56_14465).

[Further reactions]
  3-Oxopropanoate => 3-Hydroxypropanoate. 3-Hydroxypropanoate + NADP+ <=> 3-Oxopropanoate + NADPH + H+ (R09289, EC 1.1.1.-). Catalysed by 3-hydroxypropanoate dehydrogenase: KWG56_12870.
  UMP => Uridine. UMP + H2O <=> Uridine + Orthophosphate (R00963, EC 3.1.3.5). Catalysed by 5'/3'-nucleotidase: surE (KWG56_06445).
  Uridine => UMP. ATP + Uridine <=> ADP + UMP (R00964, EC 2.7.1.48). Catalysed by uridine kinase: udk (KWG56_02430).
  Uridine => UMP. UTP + Uridine <=> UDP + UMP (R00967). Catalysed by uridine kinase: udk.
  Uridine => UMP. GTP + Uridine <=> GDP + UMP (R00968, EC 2.7.1.48). Catalysed by uridine kinase: udk.
  Uridine => UMP. ITP + Uridine <=> IDP + UMP (R00970). Catalysed by uridine kinase: udk.
  Uridine => UMP. dGTP + Uridine <=> dGDP + UMP (R01880). Catalysed by uridine kinase: udk.
  Uridine => UMP. dTTP + Uridine <=> dTDP + UMP (R02097). Catalysed by uridine kinase: udk.
  Uridine => UMP. dCTP + Uridine <=> dCDP + UMP (R02327). Catalysed by uridine kinase: udk.
  Uridine => UMP. dUTP + Uridine <=> dUDP + UMP (R02332). Catalysed by uridine kinase: udk.
  dUMP => dUDP. ATP + dUMP <=> ADP + dUDP (R02098, EC 2.7.4.9). Catalysed by dTMP kinase: tmk.
  dUMP => Deoxyuridine. dUMP + H2O <=> Deoxyuridine + Orthophosphate (R02102, EC 3.1.3.5, 3.1.3.89). Catalysed by 5'/3'-nucleotidase: surE; 5'-nucleotidase: KWG56_06835.
  dTMP => Thymidine. dTMP + H2O <=> Thymidine + Orthophosphate (R01569, EC 3.1.3.5, 3.1.3.89). Catalysed by 5'/3'-nucleotidase: surE; 5'-nucleotidase: KWG56_06835.
  dTTP => dTMP. dTTP + H2O <=> dTMP + Diphosphate (R11323, EC 3.6.1.9, 3.6.1.-). Catalysed by nucleoside triphosphate diphosphatase: mazG (KWG56_06175); nucleoside triphosphate pyrophosphatase: KWG56_06695, KWG56_15085.
  UTP => UMP. UTP + H2O <=> UMP + Diphosphate (R00662, EC 3.6.1.9, 3.6.1.-). Catalysed by nucleoside triphosphate diphosphatase: mazG; nucleoside triphosphate pyrophosphatase: KWG56_06695, KWG56_15085.
  CTP => CMP. CTP + H2O <=> CMP + Diphosphate (R00515, EC 3.6.1.9, 3.6.1.-). Catalysed by nucleoside triphosphate diphosphatase: mazG; nucleoside triphosphate pyrophosphatase: KWG56_06695, KWG56_15085.
  Cytidine => CMP. ATP + Cytidine <=> ADP + CMP (R00513, EC 2.7.1.48). Catalysed by uridine kinase: udk.
  CMP => Cytidine. CMP + H2O <=> Cytidine + Orthophosphate (R00511, EC 3.1.3.5). Catalysed by 5'/3'-nucleotidase: surE.
  Cytidine => CMP. UTP + Cytidine <=> UDP + CMP (R00516). Catalysed by uridine kinase: udk.
  CMP <=> CDP. ATP + CMP <=> ADP + CDP (R00512, EC 2.7.4.25). Catalysed by CMP/dCMP kinase: cmk (KWG56_12265).
  dCMP => Deoxycytidine. dCMP + H2O <=> Deoxycytidine + Orthophosphate (R01664, EC 3.1.3.5, 3.1.3.89). Catalysed by 5'/3'-nucleotidase: surE; 5'-nucleotidase: KWG56_06835.
  dCMP <=> dCDP. ATP + dCMP <=> ADP + dCDP (R01665, EC 2.7.4.25). Catalysed by CMP/dCMP kinase: cmk.
  2'-Deoxy-5-hydroxymethylcytidine-5'-diphosphate => 2'-Deoxy-5-hydroxymethylcytidine-5'-triphosphate. 2'-Deoxy-5-hydroxymethylcytidine-5'-diphosphate + ATP <=> 2'-Deoxy-5-hydroxymethylcytidine-5'-triphosphate + ADP (R00139, EC 2.7.4.6). Catalysed by nucleoside-diphosphate kinase: ndk.
  dCTP => dUTP. dCTP + H2O <=> dUTP + Ammonia (R02325, EC 3.5.4.13). Catalysed by dCTP deaminase: KWG56_16470.
  Cytidine => CMP. GTP + Cytidine <=> GDP + CMP (R00517, EC 2.7.1.48). Catalysed by uridine kinase: udk.
  Cytidine => CMP. dATP + Cytidine <=> dADP + CMP (R01548). Catalysed by uridine kinase: udk.
  Cytidine => CMP. dGTP + Cytidine <=> dGDP + CMP (R02091). Catalysed by uridine kinase: udk.
  Cytidine => CMP. dCTP + Cytidine <=> dCDP + CMP (R02371). Catalysed by uridine kinase: udk.
  Cytidine => CMP. dUTP + Cytidine <=> dUDP + CMP (R02372). Catalysed by uridine kinase: udk.
  2',3'-Cyclic UMP => 3'-UMP. 2',3'-Cyclic UMP + H2O <=> 3'-UMP (R03538, EC 3.1.4.16). Catalysed by 2',3'-cyclic-nucleotide 2'-phosphodiesterase: KWG56_00315.
  3'-UMP => Uridine. 3'-UMP + H2O <=> Uridine + Orthophosphate (R01877, EC 3.1.3.6). Catalysed by 5'/3'-nucleotidase: surE.
  2',3'-Cyclic CMP => 3'-CMP. 2',3'-Cyclic CMP + H2O <=> 3'-CMP (R03929, EC 3.1.4.16). Catalysed by 2',3'-cyclic-nucleotide 2'-phosphodiesterase: KWG56_00315.
  3'-CMP => Cytidine. 3'-CMP + H2O <=> Cytidine + Orthophosphate (R02370, EC 3.1.3.6). Catalysed by 5'/3'-nucleotidase: surE.

The pathway described above: Pyrimidine metabolism - Brevundimonas nasdae
KEGG pathway bnd00240
Class: Metabolism > Nucleotide metabolism

[Modules complete in this genome]
  Pyrimidine ribonucleotide biosynthesis, UMP => UDP/UTP,CDP/CTP (M00052)
  Deoxyribonucleotide biosynthesis, ADP/GDP/CDP/UDP => dATP/dGTP/dCTP/dUTP (M00053)
  Pyrimidine deoxyribonucleotide biosynthesis, UDP => dTTP (M00938)
